Carbohydrate-active enzymes of one genome, by CAZy family (locus or protein name [GenBank protein]).
Glycoside Hydrolases (GH) in 58 proteins; GlycosylTransferases (GT) in 66 proteins; Polysaccharide Lyases (PL) in 1 proteins; Carbohydrate Esterases (CE) in 4 proteins; Carbohydrate-Binding Modules (CBM) in 8 proteins

GH1 (1): FA04_15680 [ANK73938.1]
GH2 (2): FA04_08530 [ANK72669.1]; FA04_20790 [ANK76361.1]
GH3 (3): FA04_03010 [ANK71692.1]; FA04_06455 [ANK74746.1]; FA04_21280 [ANK75258.1]
GH4 (2): FA04_26805 [ANK76217.1]; FA04_26780 [ANK76212.1]
GH5 (1): FA04_20000 [ANK75033.1]
GH8 (1): FA04_21435 [ANK75282.1]
GH13 (2): FA04_01590 [ANK71440.1]; FA04_12365 [ANK73344.1]
GH16 (2): FA04_24020 [ANK75743.1]; FA04_23405 [ANK75632.1]
GH19 (3): FA04_09225 [ANK72792.1]; FA04_13760 [ANK73590.1]; FA04_14505 [ANK73723.1]
GH20 (2): FA04_22550 [ANK75475.1]; FA04_20695 [ANK75157.1]
GH23 (6): FA04_10450 [ANK73006.1]; FA04_07150 [ANK72417.1]; FA04_10995 [ANK73100.1]; FA04_21720 [ANK75328.1]; FA04_11020 [ANK73105.1]; FA04_03950 [ANK71856.1]
GH24 (1): FA04_30220 [ANK76965.1]
GH25 (2): FA04_26760 [ANK76208.1]; FA04_11050 [ANK73111.1]
GH26 (2): FA04_15965 [ANK73987.1]; FA04_11700 [ANK73228.1]
GH28 (1): FA04_30555 [ANK77029.1]
GH32 (1): FA04_28060 [ANK76594.1]
GH33 (1): FA04_32600 [ANK77378.1]
GH42 (1): FA04_25790 [ANK76042.1]
GH43+CBM91 (1): FA04_08485 [ANK72660.1]
GH63 (1): FA04_25800 [ANK76044.1]
GH88 (1): FA04_31190 [ANK77704.1]
GH94 (1): FA04_28210 [ANK76621.1]
GH102 (1): FA04_17765 [ANK74298.1]
GH103 (4): FA04_11055 [ANK74827.1]; FA04_15225 [ANK73854.1]; FA04_18705 [ANK74460.1]; FA04_17585 [ANK74942.1]
GH105 (1): FA04_30560 [ANK77030.1]
GH144 (3): FA04_28205 [ANK76620.1]; FA04_11680 [ANK73225.1]; FA04_07365 [ANK72454.1]
GH148 (1): FA04_21910 [ANK76395.1]
GH154 (1): FA04_31215 [ANK77706.1]
GHnc (3): FA04_01460 [ANK71417.1]; FA04_11765 [ANK73237.1]; FA04_34015 [ANK77767.1]
GT1 (2): FA04_21800 [ANK75342.1]; FA04_21790 [ANK75340.1]
GT2 (16): FA04_24040 [ANK75746.1]; FA04_24115 [ANK75760.1]; FA04_01535 [ANK71432.1]; FA04_21905 [ANK75362.1]; FA04_23995 [ANK75738.1]; FA04_24005 [ANK75740.1]; FA04_24950 [ANK75903.1]; FA04_24035 [ANK75745.1]; FA04_06715 [ANK72346.1]; FA04_15975 [ANK73989.1]; FA04_21425 [ANK75280.1]; FA04_24030 [ANK75744.1]; FA04_27910 [ANK76573.1]; FA04_07195 [ANK72424.1]; FA04_01185 [ANK74653.1]; FA04_03880 [ANK71844.1]
GT2+GT4 (1): FA04_24080 [ANK75753.1]
GT4 (19): FA04_21890 [ANK75360.1]; FA04_04820 [ANK72011.1]; FA04_23810 [ANK75705.1]; FA04_07200 [ANK72425.1]; FA04_33855 [ANK77762.1]; FA04_24905 [ANK76443.1]; FA04_21895 [ANK76394.1]; FA04_04805 [ANK72008.1]; FA04_21795 [ANK75341.1]; FA04_24865 [ANK76442.1]; FA04_24125 [ANK75762.1]; FA04_07205 [ANK72426.1]; FA04_15540 [ANK73912.1]; FA04_21730 [ANK75329.1]; FA04_24140 [ANK75765.1]; FA04_24860 [ANK75890.1]; FA04_24915 [ANK76444.1]; FA04_25015 [ANK75913.1]; FA04_24090 [ANK75755.1]
GT4+GH1 (1): FA04_33865 [ANK77594.1]
GT5 (1): FA04_15410 [ANK73888.1]
GT8 (2): FA04_03150 [ANK71716.1]; FA04_14865 [ANK73790.1]
GT19 (1): FA04_06370 [ANK72287.1]
GT25 (1): FA04_08420 [ANK72648.1]
GT26 (1): FA04_01545 [ANK74659.1]
GT28 (1): FA04_10930 [ANK73090.1]
GT30 (1): FA04_02180 [ANK71539.1]
GT35 (1): FA04_15395 [ANK74897.1]
GT41 (1): FA04_01420 [ANK71410.1]
GT42+GT8 (1): FA04_24170 [ANK75770.1]
GT51 (7): FA04_26900 [ANK76235.1]; FA04_22235 [ANK75421.1]; FA04_03730 [ANK71817.1]; FA04_17335 [ANK74223.1]; FA04_05345 [ANK72102.1]; FA04_30660 [ANK77049.1]; FA04_18420 [ANK74410.1]
GT83 (1): FA04_03875 [ANK71843.1]
GT84+GH189+GH94 (1): FA04_17415 [ANK74238.1]
GT107 (3): FA04_24340 [ANK75795.1]; FA04_24300 [ANK76437.1]; FA04_24375 [ANK75802.1]
GT119 (1): FA04_10935 [ANK73091.1]
GTnc (1): FA04_15535 [ANK73911.1]
PL1 (1): FA04_25010 [ANK76448.1]
CE4 (2): FA04_12490 [ANK73366.1]; FA04_22135 [ANK75404.1]
CE9 (1): FA04_18520 [ANK74430.1]
CE11 (1): FA04_10880 [ANK73081.1]
CBM4+GH9 (1): FA04_12345 [ANK74852.1]
CBM48+GH13 (2): FA04_15420 [ANK73890.1]; FA04_15400 [ANK73886.1]
CBM50 (3): FA04_15195 [ANK73849.1]; FA04_04215 [ANK71905.1]; FA04_17960 [ANK74334.1]
CBM50+CBM50 (1): FA04_06510 [ANK72313.1]

Together, these records describe Ensifer adhaerens Casida A.